One subsystem of 2763028.3 (emmamglass/ProbioticsAndWomensHealth), a genome-scale metabolic model of Blautia intestinalis: 12 reactions and 13 genes.
The model file names no subsystems; reactions are grouped by the subsystem or pathway that their identifiers have in BiGG, VMH, KEGG or MetaCyc, so a group may be only a fragment of its pathway.
Identifiers like rob:CK5_30100 are KEGG genes, often of other species, which seem to stand in for this genome's matching genes.

reaction | equation | compartment | EC | gene rule | PMID
1-Deoxy-D-xylulose-5-phosphate isomeroreductase | 2-C-methyl-D-erythritol4-phosphate + NADP <=> 1-deoxy-D-xylulose5-phosphate + NADPH + H+ | cytosol | 1.1.1.267 | rob:CK5_30100 | -
2-C-methyl-D-erythritol 2,4-cyclodiphosphate synthase | 2-C-methyl-D-erythritol2-4-cyclodiphosphate + CMP => 2-phospho-4--cytidine5-diphospho-2-C-methyl-D-erythritol | cytosol | 4.6.1.12 | rob:CK5_09870 | -
Cdp-Me Kinase | 4--cytidine5-diphospho-2-C-methyl-D-erythritol + ATP <=> ADP + H+ + 2-phospho-4--cytidine5-diphospho-2-C-methyl-D-erythritol | cytosol | 2.7.1.148 | rob:CK5_13010 | -
(E)-4-hydroxy-3-methylbut-2-en-1-yl-diphosphate:oxidized ferredoxin | 2 H+ + 2-C-methyl-D-erythritol2-4-cyclodiphosphate + 2 Reducedferredoxin <=> H2O + 1-Hydroxy-2-methyl-2-butenyl 4-diphosphate + 2 Oxidizedferredoxin | cytosol | 1.17.7.1 | rob:CK5_03010 | -
(E)-4-hydroxy-3-methylbut-2-en-1-yl diphosphate reductase | 1-Hydroxy-2-methyl-2-butenyl 4-diphosphate + NADH + H+ => H2O + NAD + DMAPP | cytosol | 1.17.1.2 | sth:STH1670 or piv:NCTC13079_00754 or rob:CK5_25640 | -
Isopentenylpyrophosphate Isomerase | Isopentenyldiphosphate <=> DMAPP | cytosol | 5.3.3.2 | piv:NCTC13079_01562 or gaa:HX109_01590 | -
(2E,6E)-farnesyl diphosphate synthetase | Isopentenyldiphosphate + DMAPP => PPi + H+ + Geranyldiphosphate | cytosol | 2.5.1.1 | rum:CK1_01950 | -
(2E,6E)-farnesyl diphosphate synthase | Geranyldiphosphate + Isopentenyldiphosphate => PPi + H+ + Farnesyldiphosphate | cytosol | 2.5.1.10 | rum:CK1_01950 | -
Heppp Synthase | 4 Isopentenyldiphosphate + Farnesyldiphosphate => all-trans-Heptaprenyl diphosphate + 4 PPi + 4 H+ | cytosol | 2.5.1.30 | rob:CK5_15590 or sth:STH903 | -
Trans,Trans-Farnesyl-Diphosphate:Isopentenyl-Diphosphate Farnesyltranstransferase | Isopentenyldiphosphate + Farnesyldiphosphate => Geranylgeranyl diphosphate + PPi + H+ | cytosol | 2.5.1.29 | rum:CK1_01950 | -
(E)-4-hydroxy-3-methylbut-2-en-1-yl diphosphate reductase | NADPH + H+ + 1-Hydroxy-2-methyl-2-butenyl 4-diphosphate => H2O + NADP + Isopentenyldiphosphate | cytosol | 1.17.1.2 | sth:STH1670 or piv:NCTC13079_00754 or rob:CK5_25640 | -
Di-Trans,Poly-Cis-Decaprenyl-Diphosphate:Isopentenyl-Diphosphate | trans,trans,cis-Geranylgeranyl diphosphate + 7 Isopentenyldiphosphate => 7 PPi + 7 H+ + Bactoprenyl diphosphate | cytosol | 2.5.1.31 | rob:CK5_30120 | -

Subsystem: Terpenoid backbone biosynthesis